Detoxification

Organism: Medicago truncatula
Source: Plant Reactome R-MTR-9613003

Inferred computationally, by protein orthology, from the curated rice pathway; names of forms and residue numbers follow that pathway's proteins.

Part of: Metabolism and regulation
Contains the pathways:
- Reactive oxygen species (ROS) homeostasis

Members (sub-pathways included) (10): LOC11406426, LOC11409538, LOC11412115, LOC11432262, LOC11434624, LOC25483199, LOC25486566, LOC25489595, LOC25489848, LOC25502123
Oryza sativa Japonica Group genes: CPK13, CPK5, RBOHE, RBOHF